Porphyrin and chlorophyll metabolism in Mycolicibacterium smegmatis MC2 155
Subsystem of KBase model GCF_000015005.1, a genome-scale metabolic model of Mycolicibacterium smegmatis MC2 155. It holds 35 reactions and 27 genes.
The model file names no subsystems; reactions are grouped by the subsystem or pathway that their identifiers have in BiGG, VMH, KEGG or MetaCyc, so a group may be only a fragment of its pathway.

reaction | equation | compartment | EC | gene rule | PMID
rxn03384_c0: Uroporphyrinogen I carboxy-lyase | 4 H+ + UroporphyrinogenI <-> 4 CO2 + CoproporphyrinogenI | cytosol | 4.1.1.37 | MSMEG_2780 | -
rxn02775_c0: S-Adenosyl-L-methionine:precorrin-4 C20-methyltransferase | S-Adenosyl-L-methionine + Precorrin 2 <-> S-Adenosyl-homocysteine + H+ + Precorrin 3A | cytosol | 2.1.1.130 | MSMEG_3873 | -
rxn03534_c0: Precorrin 5 <=> Precorrin 6X | H2O + S-Adenosyl-L-methionine + Precorrin 5 <-> S-Adenosyl-homocysteine + Acetate + 2 H+ + Precorrin 6A | cytosol | 2.1.1.152 | MSMEG_5548 | -
rxn04048_c0: cobalt-precorrin-4 methyltransferase | S-Adenosyl-L-methionine + Cobalt-precorrin 4 <-> S-Adenosyl-homocysteine + H+ + Cobalt-precorrin 5 | cytosol | 2.1.1.133 | MSMEG_3877 | -
rxn03514_c0: S-adenosyl-L-methionine:precorrin-4 C11 methyltransferase | S-Adenosyl-L-methionine + Precorrin 4 <-> S-Adenosyl-homocysteine + H+ + Precorrin 5 | cytosol | 2.1.1.133 | MSMEG_3877 | -
rxn03513_c0: S-Adenosyl-L-methionine:precorrin-3B C17-methyltransferase | S-Adenosyl-L-methionine + Precorrin 3B <-> S-Adenosyl-homocysteine + 2 H+ + Precorrin 4 | cytosol | 2.1.1.131 | MSMEG_3873 | -
rxn04047_c0: precorrin-3B C17-methyltransferase | S-Adenosyl-L-methionine + Cobalt-precorrin 3 <-> S-Adenosyl-homocysteine + Cobalt-precorrin 4 | cytosol | 2.1.1.131 | MSMEG_3873 | -
rxn00029_c0: 5-aminolevulinate hydro-lyase (adding 5-aminolevulinate and cyclizing; porphobilinogen-forming) | 2 5-Aminolevulinate -> 2 H2O + H+ + Porphobilinogen | cytosol | 4.2.1.24 | MSMEG_0956 | -
rxn00060_c0: porphobilinogen:(4-[2-carboxyethyl]-3-[carboxymethyl]pyrrol-2-yl)methyltransferase (hydrolysing) | H2O + 4 Porphobilinogen -> 4 NH3 + Hydroxymethylbilane | cytosol | 2.5.1.61, 4.3.1.8 | MSMEG_0953 | -
rxn02264_c0: Hydroxymethylbilane hydro-lyase(cyclizing) | Hydroxymethylbilane <-> H2O + UroporphyrinogenIII | cytosol | 4.2.1.75 | MSMEG_0954 | -
rxn02288_c0: Uroporphyrinogen-III carboxy-lyase | 4 H+ + UroporphyrinogenIII <-> 4 CO2 + CoproporphyrinogenIII | cytosol | 4.1.1.37 | MSMEG_2780 | -
rxn02303_c0: Coproporphyrinogen:oxygen oxidoreductase(decarboxylating) | O2 + 2 H+ + CoproporphyrinogenIII <-> 2 H2O + 2 CO2 + ProtoporphyrinogenIX | cytosol | 1.3.3.3 | MSMEG_4525 | -
rxn02304_c0: Protoporphyrinogen-IX:oxygen oxidoreductase | 3 O2 + 2 ProtoporphyrinogenIX <-> 6 H2O + 2 Protoporphyrin | cytosol | 1.3.3.4 | MSMEG_2781 | -
rxn00224_c0: protoheme ferro-lyase (protoporphyrin-forming) | Protoporphyrin + Fe2+ <-> Heme + 2 H+ | cytosol | 4.99.1.1 | MSMEG_3152 | -
rxn08707_c0: protoheme IX farnesyltransferase | H2O + Heme + Farnesyldiphosphate <-> PPi + H+ + hemeO | cytosol | 2.5.1.- | MSMEG_3105 | -
rxn01629_c0: (S)-4-Amino-5-oxopentanoate 4,5-aminomutase | 5-Aminolevulinate <-> L-Glutamate1-semialdehyde | cytosol | 5.4.3.8 | MSMEG_0969 and MSMEG_5975 and MSMEG_0661 and MSMEG_5970 | -
rxn06591_c0: L-glutamate-semialdehyde: NADP+ oxidoreductase(L-glutamyl-tRNA(Glu)-forming) | NADPH + H+ + L-Glutamyl-tRNA-Glu <-> NADP + L-Glutamate1-semialdehyde + tRNA-Glu | cytosol | 1.2.1.70 | MSMEG_0952 | -
rxn06937_c0: L-Glutamate:tRNA(Glu) ligase (AMP-forming) | ATP + L-Glutamate + tRNA-Glu -> PPi + AMP + H+ + L-Glutamyl-tRNA-Glu | cytosol | 6.1.1.17, 6.1.1.24 | MSMEG_2383 | -
rxn04052_c0: precorrin-8X methylmutase | 2 H+ + Cobalt-precorrin 8 <-> Cobyrinate | cytosol | 5.4.1.2, 5.4.99.60 | MSMEG_3872 | -
rxn11650_c0: cob(II)yrinic acid-a,c-diamide:FMN oxidoreductase | FMNH2 + 2 Cob(II)yrinate diamide <-> FMN + 3 H+ + 2 Cob(I)yrinate diamide | cytosol | 1.16.8.1 | MSMEG_6053 | -
rxn03535_c0: ATP:cob(I)yrinic acid-a,c-diamide Cobeta-adenosyltransferase | ATP + H+ + Cob(I)yrinate diamide <-> Triphosphate + Adenosyl cobyrinate diamide | cytosol | 2.5.1.17 | MSMEG_2616 | -
rxn05029_c0: ATP:cobinamide Cobeta-adenosyltransferase | ATP + H+ + Cobinamide <-> Triphosphate + Adenosyl cobinamide | cytosol | 2.5.1.17 | MSMEG_2616 | -
rxn03536_c0: Adenosyl cobinamide kinase | ATP + Adenosyl cobinamide <-> ADP + H+ + Adenosyl cobinamide phosphate | cytosol | 2.7.1.156 | MSMEG_4274 | -
rxn04384_c0: adenosylcobyric acid:(R)-1-aminopropan-2-yl phosphate ligase | ATP + (R)-1-Aminopropan-2-yl phosphate + Adenosylcobyric acid <-> ADP + Phosphate + H+ + Adenosyl cobinamide phosphate | cytosol | 6.3.1.10 | MSMEG_4310 | -
rxn03537_c0: Adenosyl cobinamide phosphate guanyltransferase | GTP + Adenosyl cobinamide phosphate <-> PPi + H+ + Adenosylcobinamide-GDP | cytosol | 2.7.7.62 | MSMEG_4274 | -
rxn03538_c0: Adenosylcobalamin 5'-phosphate synthase | alpha-Ribazole + Adenosylcobinamide-GDP <-> H+ + GMP + Calomide | cytosol | 2.7.8.26 | MSMEG_4277 | -
rxn04413_c0: rxn04413 | GTP + Adenosyl cobinamide <-> GDP + H+ + Adenosyl cobinamide phosphate | cytosol | 2.7.1.156 | MSMEG_4274 | -
rxn05054_c0: adenosylcobyric acid:(R)-1-aminopropan-2-ol ligase (ADP-forming) | ATP + 1-Aminopropan-2-ol + Adenosylcobyric acid <-> ADP + Phosphate + H+ + Adenosyl cobinamide | cytosol | 6.3.1.10 | MSMEG_4310 | -
rxn03540_c0: adenosylcobyric acid synthase (glutamine-hydrolysing) | 4 H2O + 4 ATP + 4 L-Glutamine + Adenosyl cobyrinate diamide <-> 4 ADP + 4 Phosphate + 4 L-Glutamate + 4 H+ + Adenosylcobyric acid | cytosol | 6.3.5.10 | MSMEG_2588 | -
rxn00056_c0: Fe(II):oxygen oxidoreductase | O2 + 4 H+ + 4 Fe2+ <-> 2 H2O + 4 fe3 | cytosol | 1.16.3.1 | MSMEG_6467 and MSMEG_3242 | -
rxn02897_c0: Nicotinate-nucleotide:dimethylbenzimidazole phospho-D-ribosyltransferase | Nicotinate ribonucleotide + Dimethylbenzimidazole <-> H+ + Niacin + alpha-Ribazole 5'-phosphate | cytosol | 2.4.2.21 | MSMEG_4275 | -
rxn03150_c0: alpha-ribazole 5-phosphate phosphatase | H2O + alpha-Ribazole 5'-phosphate -> Phosphate + alpha-Ribazole | cytosol | 3.1.3.73 | - | -
rxn03512_c0: Precorrin 8X 11,12-methylmutase | 3 H+ + Precorrin 8 <-> Hydrogenobyrinate | cytosol | 5.4.1.2, 5.4.99.61 | MSMEG_3872 | -
rxn02774_c0: S-Adenosyl-L-methionine:uroporphyrin-III C-methyltransferase | NAD + Precorrin 2 -> NADH + 2 H+ + Sirohydrochlorin | cytosol | 1.3.1.76 | - | -
rxn02056_c0: S-Adenosyl-L-methionine:uroporphyrin-III C-methyltransferase | Sirohydrochlorin + Fe2+ -> 2 H+ + Siroheme | cytosol | 4.99.1.4 | - | -